Carbohydrate-active enzymes of one genome, by CAZy family (locus or protein name [GenBank protein]).
Glycoside Hydrolases (GH) in 13 proteins; GlycosylTransferases (GT) in 21 proteins; Carbohydrate Esterases (CE) in 1 proteins; Carbohydrate-Binding Modules (CBM) in 4 proteins

GH3 (1): HQN79_06690 (NagZ) [QKI89272.1]
GH13 (2): HQN79_07965 [QKI89509.1]; HQN79_10995 [QKI90064.1]
GH23 (3): HQN79_08350 [QKI89576.1]; HQN79_07245 [QKI89374.1]; HQN79_08505 [QKI90335.1]
GH23+CBM50+CBM50+CBM50+CBM50 (1): HQN79_07240 [QKI89373.1]
GH57 (1): HQN79_10020 [QKI89886.1]
GH77 (1): HQN79_10015 (MalQ) [QKI90350.1]
GH103 (1): HQN79_02780 [QKI88572.1]
GHnc (2): HQN79_01555 [QKI88350.1]; HQN79_04765 (MltG) [QKI88928.1]
GT2 (6): HQN79_03155 [QKI88640.1]; HQN79_03170 [QKI88643.1]; HQN79_04595 [QKI88896.1]; HQN79_02130 [QKI88455.1]; HQN79_08675 [QKI89636.1]; HQN79_08680 [QKI89637.1]
GT4 (4): HQN79_07950 [QKI89506.1]; HQN79_01710 [QKI88378.1]; HQN79_09375 [QKI89767.1]; HQN79_03375 [QKI88677.1]
GT5 (1): HQN79_10005 (GlgA) [QKI89884.1]
GT19 (1): HQN79_06445 (LpxB) [QKI89228.1]
GT28 (1): HQN79_03525 (MurG) [QKI88701.1]
GT30 (1): HQN79_10035 (WaaA) [QKI89889.1]
GT35 (1): HQN79_10000 [QKI89883.1]
GT51 (1): HQN79_11240 [QKI90368.1]
GT60 (1): HQN79_09965 [QKI89878.1]
GT81 (1): HQN79_11000 [QKI90065.1]
GT83 (1): HQN79_03165 [QKI88642.1]
GT119 (2): HQN79_08900 (RodA) [QKI89676.1]; HQN79_03520 (FtsW) [QKI88700.1]
CE11 (1): HQN79_03645 [QKI88721.1]
CBM48+GH13 (1): HQN79_10010 (GlgB) [QKI89885.1]
CBM50 (2): HQN79_07625 [QKI89442.1]; HQN79_06265 [QKI89192.1]

Name of this entry: Thiomicrorhabdus xiamenensis G2.